A KEGG organism pathway
Organism: Methylophaga nitratireducenticrescens (Prokaryotes > Bacteria > other Gammaproteobacteria > Methylophaga)
Projected from a reference pathway through KEGG orthologs, so not all of it need apply to this organism.

## Genes
Q7A_1019: D-alanine--D-alanine ligase [K01921; EC 6.3.2.4]
alr (Q7A_993): alanine racemase [K01775; EC 5.1.1.1]
Q7A_1012: UDP-N-acetylmuramoyl-tripeptide--D-alanyl-D-alanine ligase [K01929; EC 6.3.2.10]
Q7A_1013: phospho-N-acetylmuramoyl-pentapeptide-transferase [K01000; EC 2.7.8.13]
murG (Q7A_1016): undecaprenyldiphospho-muramoylpentapeptide beta-N-acetylglucosaminyltransferase [K02563; EC 2.4.1.227]

The pathway described above: Vancomycin resistance - Methylophaga nitratireducenticrescens
KEGG pathway mej01502
Class: Human Diseases > Drug resistance: antimicrobial

Vancomycin (VCM) is a glycopeptide antibiotic agent that inhibits the synthesis of peptidolgycan in the production of bacterial cell walls. It is active in most Gram-positive bacteria and acts by binding to the D-Ala-D-Ala C-terminus of pentapeptide, thus blocking the addition of subunits to the peptidoglycan backbone. The resistance to VCM was first described among enterococci in the late 1980s in Europe. Subsequently, vancomycin-resistant enteococci (VRE) have been observed in many countries. The genes encoding resistance are carried on plasmids that can tranfer themselves from cell to cell and on tranponsons that can jump from plamids to the chromosome. Up to now, at least six resistance operon types are characterized, namely VanA, VanB, VanC, VanD, VanE and VanG. The VanA and VanB operons are detected on plasmids or in the chromosome, whereas the rest are found in the chromosome. In addition, Streptomyces, which is non-pathogenic, non-glycopeptide-producing actinomycete, also shows high-level resistance to VCM. In Streptomyces, novel genes (vanK and vanJ) are characterized with no counterparts found in the resistance clusters of pathogenic bacteria. The expression of vancomycin resistance pathway is induced by the VanS-VanR two component system, and D-Ala-D-Lac or D-Ala-D-Ser dipsipeptides are formed in place of D-Ala-D-Ala dipeptide. Thus, VCM cannot bind to pentadepsipeptide[D-Lac] or pentadepsipeptide[D-Ser]. The D-Ala-D-Lac variation shows high levels of resistance to VCM, especially in VanA type, wheras the D-Ala-D-Ser variation shows low levels of resistance. The modified pepidoglycan can interact with cross-linking enzymes (PBPs), thus cell wall is successfully formed.
